Organism: Megafenestra aurita. Proteins placed by automatic annotation (unreviewed entries).

Sub-pathway: CDP-diacylglycerol from sn-glycerol 3-phosphate
Step 3 of 3: phosphatidate cytidylyltransferase (EC 2.7.7.41). Genes: EOG090X04NQ (A0A4Y7NGL0), EOG090X06VP (A0A4Y7NHP5)
  a 1,2-diacyl-sn-glycero-3-phosphate + CTP + H(+) = a CDP-1,2-diacyl-sn-glycerol + diphosphate [RHEA:16229]

Pathway: CDP-diacylglycerol biosynthesis (phospholipid metabolism) in Megafenestra aurita.
